Ribosome-associated quality control

Organism: Plasmodium falciparum
Source: Reactome R-PFA-9948299; GO: rescue of stalled cytosolic ribosome (GO:0072344)

Inferred computationally, by protein orthology, from the curated human pathway; names of forms and residue numbers follow that pathway's proteins.

Evidence (PubMed): 23178123, 32726578, 28715909, 33909987, 30609991, 23031510, 37120596, 32744497, 22358840, 39661518, 40169231, 31981475, 33406423, 23667253, 31836717, 20835226, 22503425, 32099016, 29632312, 34590243, 30675527, 20947765, 25554787, 23685075, 31011209, 28751611, 28525741, 32569528, 35452614, 23479637, 30244831, 32657267, 25349383, 10811609, 24581494, 36660423, 26943317, 38949989, 25578875, 25132172, 21448132, 37676773, 28223409, 36627279, 28298488, 28065601, 28757607, 28685749, 36736315, 30293783, 31189955, 32579943, 36804914, 32011234, 28132843, 38366554, 36801861, 28718767, 23358411, 36302773, 36825201

Part of: Translation
Sub-pathways:
- ZNF598 and the Ribosome-associated Quality Trigger (RQT) complex dissociate a ribosome stalled on a no-go mRNA
- PELO:HBS1L and ABCE1 dissociate a ribosome on a non-stop mRNA
- Ribosome Quality Control (RQC) complex extracts and degrades nascent peptide

Genes (sub-pathways included) (112): A0A143ZVC5, C0H4A6, C0H4H3, C0H4K8, C0H4L5, C0H5C2, C0H5G3, C6KST3, C6KSY6, C6KT23, MAL3P3.19, O77364, O77381, O77395, O77396, O96258, O97248, O97250, PF3D7_0205900, PF3D7_0312300, PF3D7_0413600, PF3D7_0506800, PF3D7_0517000, PF3D7_0722100, PF3D7_0912900, PF3D7_0930400.1, PF3D7_0931000, PF3D7_1008400, PF3D7_1017900, PF3D7_1030500, PF3D7_1103100, PF3D7_1129200, PF3D7_1130200, PF3D7_1130400, PF3D7_1202600, PF3D7_1203900, PF3D7_1211800, PF3D7_1248900, PF3D7_1306400, PF3D7_1311500, PF3D7_1313000, PF3D7_1368100, PF3D7_1368200, PF3D7_1402300, PF3D7_1414000, PF3D7_1441200, PF3D7_1450400, PF3D7_1460300, PF3D7_1466300, Q7K6A9, Q8I0U7, Q8I261, Q8I3B0, Q8I3R0, Q8I3R6, Q8I3T9, Q8I431, Q8I463, Q8I502, Q8I6T3, Q8I713, Q8IAR3, Q8IAX5, Q8IAX6, Q8IB51, Q8IBI3, Q8IBN5, Q8IBQ5, Q8IBQ6, Q8ID50, Q8IDB0, Q8IDG2, Q8IDG3, Q8IDI5, Q8IDR9, Q8IDS6, Q8IE09, Q8IE82, Q8IE85, Q8IEM3, Q8IEN2, Q8IET7, Q8IFP2, Q8IHS5, Q8IHT9, Q8IHU0, Q8II62, Q8IIA2, Q8IIB4, Q8IIU8, Q8IJC6, Q8IJK8, Q8IJT1, Q8IJZ7, Q8IK02, Q8IK90, Q8IKC9, Q8IKH8, Q8IKL9, Q8IKM5, Q8IL02, Q8ILE8, Q8ILK3, Q8ILL2, Q8ILL3, Q8ILN8, Q8ILV2, Q8IM10, RPL44, RPS12, RPS2, RPS3A